Cadherin signaling - Exaiptasia diaphana (Aiptasia)
KEGG pathway epa04519
Organism: Exaiptasia diaphana (Aiptasia) (Eukaryotes > Animals > other Eumetazoa > Cnidarians)
Projected from a reference pathway through KEGG orthologs, so not all of it need apply to this organism.
Only part of this genome's gene assignments is listed here.

## Interactions and regulation (reference wiring, genes placed by orthology)
* Key: -> activation, -| inhibition, => induced expression, =| repressed expression, --- binding, -+- dissociation, ..> indirect effect, -/- lost interaction, ... state change.
* the complex of 110242293 [NCKAP1] + 110249445 [CYFIP] -> 110244757 [ARPC5] group (110244757 [ARPC5], 110233483 [ARPC4], 110250623 [ARPC3], 110249580 [ARPC1A_B], 110246597 [ACTR3], 110240349 [ACTR2], 110254638 [ARPC2])
* 110244757 [ARPC5] group -> 110240073 [ACTB_G1] group (110240073 [ACTB_G1], 110243351 [ACTB_G1], 110243352 [ACTB_G1], 110253803 [ACTB_G1], 110253888 [ACTB_G1])
* 110242531 [WNT16] group (110242531 [WNT16], 110254002 [WNT4], 110232330 [WNT1], 110234822 [WNT2], 110242534 [WNT5], 110250756 [WNT6], 110237148 [WNT7], 110237129 [WNT8], 110250757 [WNT10]) -> the complex of 110249342 [LRP5_6]/110249716 [LRP5_6] + 110242420 [FZD9_10] group (110242420 [FZD9_10], 110242837 [FZD5_8], 110238026 [FZD1_7], 110242421 [FZD4])
* the complex of 110249342 [LRP5_6]/110249716 [LRP5_6] + 110242420 [FZD9_10] group -> 110241768 [DVL]/110247760 [DVL]
* 110241768 [DVL]/110247760 [DVL] -| the complex of 110246760 [GSK3B] + 110239175 [APC]
* 110249348 [CDH23] -+- 110246590 [CTNND2]; 110234796 [CTNNB1]
* 110246590 [CTNND2] -> 110244885 [VAV]
* 110246590 [CTNND2] -| 110239169 [RHOA]
* 110244885 [VAV] -> 110254357 [CDC42]; 110250126 [RAC1]
* 110239169 [RHOA] -> 110232859 [ROCK2]
* 110232859 [ROCK2] -> 110254140 [IKBKA] (indirect effect)
* 110234796 [CTNNB1] -> 110234796 [CTNNB1] (indirect effect)
* 110234796 [CTNNB1] -+- 110248860 [CTNNA]
* 110234796 [CTNNB1] -> 110248953 [EP300]
* 110248860 [CTNNA] -| 110254140 [IKBKA]
* 110246760 [GSK3B] -| 110234796 [CTNNB1] (phosphorylation)
* 110254117 [PTK2B] -| 110250126 [RAC1]
* 110254117 [PTK2B] -| 110246760 [GSK3B] (phosphorylation)
* 110249348 [CDH23] --- 110234796 [CTNNB1]; 110246590 [CTNND2]
* 110249348 [CDH23] -> 110232833 [FGFR1] group (110232833 [FGFR1], 110233109 [FGFR1], 110233280 [FGFR1], 110234660 [FGFR1], 110235402 [FGFR1], 110238206 [FGFR1], 110251279 [FGFR1], 110251328 [FGFR1]); 110240437 [PDGFRA]/110244533 [PDGFRA]
* 110234796 [CTNNB1] --- 110248860 [CTNNA]
* 110248860 [CTNNA] --- 110248129 [AJUBA]; 110240073 [ACTB_G1] group; 110235990 [AF6] group (110235990 [AF6], 110237846 [TJP1], 110231790 [VCL], 110233331 [ACTN1_4])
* 110248860 [CTNNA] -> the complex of 110244382 [WWC1] + 110241368 [NF2]
* 110248129 [AJUBA] -> the complex of 110233050 [TEAD]/110236007 [TEAD] + 110242078 [YAP1] (indirect effect)
* 110248129 [AJUBA] -| the complex of 110240772 [LATS1_2] + 110240834 [MOB1]
* the complex of 110240772 [LATS1_2] + 110240834 [MOB1] -| the complex of 110233050 [TEAD]/110236007 [TEAD] + 110242078 [YAP1] (phosphorylation)
* 110235990 [AF6] group --- 110240073 [ACTB_G1] group
* 110244382 [WWC1] -> the complex of 110240772 [LATS1_2] + 110240834 [MOB1]
* 110241368 [NF2] -> the complex of 110238844 [SAV1] + 110235432 [STK3]
* the complex of 110238844 [SAV1] + 110235432 [STK3] -> 110240772 [LATS1_2] (phosphorylation)
* 110245894 [MAP2K2]/110250375 [MAP2K2] -> 110247086 [ERK] (phosphorylation)
* the complex of 110242293 [NCKAP1] + 110249445 [CYFIP] -> 110244757 [ARPC5] group
* 110240073 [ACTB_G1] group -> 110235971 [GABRR] group (110235971 [GABRR], 110237753 [GABRR], 110246119 [GABRR], 110248436 [GABRR], 110253455 [GABRR], 110239515 [GABRA], 110242748 [GABRA], 110244159 [GABRA], 110240560 [GABRB], 110240678 [GABRB], 110241676 [GABRB], 110241694 [GABRB], 110241930 [GABRB], 110243398 [GABRB], 110246077 [GABRB], 110247722 [GABRB], 110248440 [GABRB], 110248733 [GABRB], 110251244 [GABRB], 110251732 [GABRB], 110251983 [GABRB], 110236984 [GABRG], 110243399 [GABRQ], 110254020 [GABRQ]) (indirect effect)
* 110242566 [SHOC2] -> 110246963 [RRAS2]/110237381 [KRAS]
* 110249348 [CDH23] --- 110242221 [USH1C]/110250186 [USH1G]
* 110242221 [USH1C]/110250186 [USH1G] --- 110233287 [MYO1] group (110233287 [MYO1], 110237228 [MYO1], 110239667 [MYO1], 110243403 [MYO1], 110252617 [MYO1], 110253402 [MYO1], 110243201 [MYO7A])
* 110242531 [WNT16] group -> the complex of 110249342 [LRP5_6]/110249716 [LRP5_6] + 110242420 [FZD9_10] group
* the complex of 110249342 [LRP5_6]/110249716 [LRP5_6] + 110242420 [FZD9_10] group -> 110234796 [CTNNB1] (indirect effect)
* 110234796 [CTNNB1] -> 110248953 [EP300]
* 110254828 [DCHS1_2] --- 110247867 [FAT4]
* 110247867 [FAT4] --- the complex of 110231151 [MPDZ] + 110235799 [MPP5]; 110251427 [RERE]
* 110237074 [CELSR1] --- the complex of 110237074 [CELSR1] + 110244121 [VANGL]
* 110240564 [FAT1_3] --- 110251427 [RERE]; 110242293 [NCKAP1]/110249445 [CYFIP]; 110252820 [EVL]/110246156 [ENAH]
* 110242534 [WNT5] -> the complex of 110237074 [CELSR1] + 110242420 [FZD9_10] group
* the complex of 110237074 [CELSR1] + 110242420 [FZD9_10] group -> the complex of 110241768 [DVL]/110247760 [DVL] + 110242424 [ANKRD6]
* the complex of 110241768 [DVL]/110247760 [DVL] + 110242424 [ANKRD6] -> 110233919 [DAAM]
* the complex of 110241768 [DVL]/110247760 [DVL] + 110242424 [ANKRD6] -> 110250126 [RAC1] (indirect effect)
* 110233919 [DAAM] -+- 110239169 [RHOA]
* 110239169 [RHOA] -> 110249370 [JNK] (indirect effect)
* 110250126 [RAC1] -> 110249370 [JNK] (indirect effect)

## Genes
* 110234822: wingless-type MMTV integration site family, member 2 [K00182]
* 110254002: protein Wnt-4 isoform X2 [K00408]
* 110242534: wingless-type MMTV integration site family, member 5 [K00444]
* 110250756: wingless-type MMTV integration site family, member 6 [K00445]
* 110237148: protein Wnt-1 [K00572]
* 110237129: protein Wnt-8b [K00714]
* 110250757: wingless-type MMTV integration site family, member 10 [K01357]
* 110242531: wingless-type MMTV integration site family, member 16 [K01558]
* 110239175: uncharacterized protein LOC110239175 [K02085]
* 110234796: catenin beta 1 [K02105]
* 110241768: segment polarity protein dishevelled homolog DVL-3 isoform X1 [K02353]
* 110247760: segment polarity protein dishevelled homolog DVL-3 isoform X2 [K02353]
* 110242421: frizzled 4 [K02354]
* 110242837: frizzled 5/8 [K02375]
* 110238026: frizzled 1/7 [K02432]
* 110254138: nuclear factor NF-kappa-B p105 subunit [K02580]
* 110242420: frizzled 9/10 [K02842]
* 110249342: uncharacterized protein LOC110249342 [K03068]
* 110249716: low-density lipoprotein receptor-related protein 6 [K03068]
* 110246760: glycogen synthase kinase-3 beta [K03083; EC 2.7.11.26]
* 110232330: wingless-type MMTV integration site family, member 1 [K03209]
* 110232833: fibroblast growth factor receptor 2 [K04362; EC 2.7.10.1]
* 110233109: fibroblast growth factor receptor isoform X3 [K04362; EC 2.7.10.1]
* 110233280: fibroblast growth factor receptor 4 isoform X1 [K04362; EC 2.7.10.1]
* 110234660: uncharacterized protein LOC110234660 [K04362; EC 2.7.10.1]
* 110235402: fibroblast growth factor receptor 2 [K04362; EC 2.7.10.1]
* 110238206: fibroblast growth factor receptor 2 [K04362; EC 2.7.10.1]
* 110251279: fibroblast growth factor receptor 3 [K04362; EC 2.7.10.1]
* 110251328: fibroblast growth factor receptor 1 [K04362; EC 2.7.10.1]
* 110240437: tyrosine-protein kinase receptor torso isoform X2 [K04363; EC 2.7.10.1]
* 110244533: fibroblast growth factor receptor [K04363; EC 2.7.10.1]
* 110245894: dual specificity mitogen-activated protein kinase kinase 2 [K04369; EC 2.7.12.2]
* 110250375: dual specificity mitogen-activated protein kinase kinase 2-like [K04369; EC 2.7.12.2]
* 110247086: mitogen-activated protein kinase 1 [K04371; EC 2.7.11.24]
* 110250126: ras-related C3 botulinum toxin substrate 1 isoform X2 [K04392]
* 110254357: cell division control protein 42 [K04393]
* 110235432: serine/threonine-protein kinase 3 [K04412]
* 110249370: stress-activated protein kinase JNK isoform X1 [K04440; EC 2.7.11.24]
* 110236778: mitogen-activated protein kinase 14 [K04441; EC 2.7.11.24]
* 110254140: inhibitor of nuclear factor kappa-B kinase subunit alpha [K04467; EC 2.7.11.10]
* 110248953: histone acetyltransferase p300 isoform X1 [K04498; EC 2.3.1.48]
* 110233895: presenilin-1 [K04505; EC 3.4.23.-]
* 110244121: vang-like [K04510]
* 110233919: disheveled-associated activator of morphogenesis 1-A [K04512]
* 110239169: ras-like GTP-binding protein RHO [K04513]
* 110237074: cadherin EGF LAG seven-pass G-type receptor 2 [K04600]
* 110246802: tyrosine-protein kinase RYK [K05128; EC 2.7.10.1]
* 110239515: gamma-aminobutyric acid receptor subunit alpha-2 [K05175]
* 110242748: gamma-aminobutyric acid receptor subunit alpha-6 [K05175]
* 110244159: uncharacterized protein LOC110244159 [K05175]
* 110240560: glycine receptor subunit alphaZ1 [K05181]
* 110240678: gamma-aminobutyric acid receptor subunit alpha-6 isoform X1 [K05181]
* 110241676: gamma-aminobutyric acid receptor subunit beta [K05181]
* 110241694: gamma-aminobutyric acid receptor subunit beta [K05181]
* 110241930: glycine receptor subunit alpha-2 isoform X1 [K05181]
* 110243398: gamma-aminobutyric acid receptor subunit beta-2-like [K05181]
* 110246077: gamma-aminobutyric acid receptor subunit alpha-2 isoform X1 [K05181]
* 110247722: gamma-aminobutyric acid receptor subunit beta-like [K05181]
* 110248440: gamma-aminobutyric acid receptor subunit beta-2-like [K05181]
* 110248733: ligand-gated ion channel 50 [K05181]
* 110251244: gamma-aminobutyric acid receptor subunit beta-2 [K05181]
* 110251732: gamma-aminobutyric acid receptor subunit beta [K05181]
* 110251983: gamma-aminobutyric acid receptor subunit beta-1 isoform X1 [K05181]
* 110236984: gamma-aminobutyric acid receptor subunit beta-3 [K05186]
* 110235971: gamma-aminobutyric acid receptor subunit pi [K05190]
* 110237753: gamma-aminobutyric acid receptor alpha-like [K05190]
* 110246119: gamma-aminobutyric acid receptor subunit rho-1 [K05190]
* 110248436: gamma-aminobutyric acid receptor subunit rho-1 [K05190]
* 110253455: gamma-aminobutyric acid receptor subunit rho-2 [K05190]
* 110243399: gamma-aminobutyric acid receptor subunit beta-4-like [K05192]
* 110254020: gamma-aminobutyric acid receptor subunit beta-4 [K05192]
* 110251427: arginine-glutamic acid dipeptide repeats protein [K05628]
* 110248860: catenin alpha-2 [K05691]
* 110240073: actin, cytoplasmic [K05692]
* 110243351: actin, cytoplasmic [K05692]
* 110243352: actin, cytoplasmic [K05692]
* 110253803: actin, cytoplasmic [K05692]
* 110253888: actin, cytoplasmic 1 [K05692]
* 110233331: alpha-actinin-1 [K05699]
* 110231790: vinculin [K05700]
* 110237846: uncharacterized protein LOC110237846 [K05701]
* 110235990: afadin [K05702]
* 110246398: focal adhesion kinase 1 isoform X1 [K05725; EC 2.7.10.2]
* 110244885: guanine nucleotide exchange factor VAV [K05730]
* 110246156: enabled [K05746]
* 110249445: cytoplasmic FMR1 interacting protein [K05749]
* 110242293: NCK-associated protein 1 [K05750]
* 110244757: actin-related protein 2\/3 complex subunit 5-C [K05754]
* 110233483: actin-related protein 2\/3 complex subunit 4 [K05755]
* 110250623: actin-related protein 2\/3 complex subunit 3 [K05756]
* 110249580: actin-related protein 2\/3 complex subunit 1A [K05757]
* 110254638: actin-related protein 2\/3 complex subunit 2 [K05758]
* 110254117: tyrosine-protein kinase receptor old-1 isoform X1 [K05871; EC 2.7.10.2]
* 110235799: MAGUK p55 subfamily member 5 [K06091]
* 110231151: multiple PDZ domain protein [K06095]
* 110251175: presenilin enhancer 2 [K06170]
* 110241123: nicastrin [K06171]
* 110243713: gamma-secretase subunit APH-1 [K06172]
* 110236432: serine/threonine-protein phosphatase alpha-2 isoform [K06269; EC 3.1.3.16]
* 110243880: serine/threonine-protein phosphatase PP1-beta catalytic subunit [K06269; EC 3.1.3.16]
* 110254055: 14-3-3 protein epsilon [K06630]
* 110240834: MOB kinase activator 1 [K06685]
* 110237622: disintegrin and metalloproteinase domain-containing protein 10 [K06704; EC 3.4.24.81]
* 110248525: disintegrin and metalloproteinase domain-containing protein 10 [K06704; EC 3.4.24.81]
* 110254921: disintegrin and metalloproteinase domain-containing protein 10 [K06704; EC 3.4.24.81]
* 110249348: cadherin-23 [K06813]
* 110237381: GTPase KRas [K07827]
* 110246963: Ras-related protein R-Ras2 [K07830]
* 110240772: serine/threonine-protein kinase LATS1 isoform X1 [K08791; EC 2.7.11.1]
* 110239089: casein kinase I [K08957; EC 2.7.11.1]
* 110239846: casein kinase I [K08957; EC 2.7.11.1]
* 110233050: transcriptional enhancer factor TEF-1 [K09448]
* 110236007: uncharacterized protein LOC110236007 [K09448]
* 110233287: unconventional myosin-Id [K10356]
* 110237228: unconventional myosin-Ie isoform X1 [K10356]
* 110239667: unconventional myosin-Ic [K10356]
* 110243403: unconventional myosin-Ib [K10356]
* 110252617: unconventional myosin-If [K10356]
* 110253402: unconventional myosin-Ib [K10356]
* 110243201: myosin-VIIa [K10359]
* 110240564: protocadherin Fat 1/3 [K16506]
* 110254828: protocadherin-16/23 [K16507]
* 110247867: protocadherin Fat 4 [K16669]
* 110248129: LIM domain-containing protein [K16682]
* 110241368: merlin [K16684]
* 110244382: protein KIBRA [K16685]
* 110238844: scaffold protein salvador [K16686]
* 110242078: transcriptional coactivator YAP1 [K16687]
* 110240349: actin-related protein 2 [K17260]
* 110232859: rho-associated protein kinase 1 [K17388; EC 2.7.11.39]
* 110246597: actin-related protein 3 [K18584]
* 110242566: leucine-rich repeat protein SHOC2 [K19613]
* 110242424: ankyrin repeat domain-containing protein 6 [K21435]
* 110242221: harmonin [K21877]
* 110250186: Usher syndrome type-1G protein [K21878]
* 110233685: transmembrane channel-like protein 7 [K21988]
* 110240006: transmembrane channel-like protein 7 isoform X1 [K21988]
* 110240077: transmembrane channel-like protein 7 [K21988]
* 110250429: transmembrane channel-like protein 7 [K21988]
* 110252820: Ena/VASP-like protein [K23487]
* 110246590: catenin delta-2 [K23491]
* 110234202: LHFPL tetraspan subfamily member 6 protein [K23893]
* 110237691: LOW QUALITY PROTEIN: LHFPL tetraspan subfamily member 2a protein-like [K23893]
* 110251666: LHFPL tetraspan subfamily member 5 protein [K23893]
